Organism: Methanocaldococcus infernus ME. Proteins placed by automatic annotation (unreviewed entries).

Sub-pathway: L-seryl-tRNA(Sec) from L-serine and tRNA(Sec)
Step 1 of 1: serine--tRNA ligase (EC 6.1.1.11). Genes: serS (Metin_0148, D5VQG7)
  tRNA(Ser) + L-serine + ATP = L-seryl-tRNA(Ser) + AMP + diphosphate + H(+) [RHEA:12292]
  tRNA(Sec) + L-serine + ATP = L-seryl-tRNA(Sec) + AMP + diphosphate + H(+) [RHEA:42580]

Sub-pathway: selenocysteinyl-tRNA(Sec) from L-seryl-tRNA(Sec) (archaeal/eukaryal route)
Step 2 of 2: O-phospho-L-seryl-tRNA(Sec):L-selenocysteinyl-tRNA synthase (EC 2.9.1.2). Genes: Metin_0661 (D5VRX7)
  O-phospho-L-seryl-tRNA(Sec) + selenophosphate + H2O = L-selenocysteinyl-tRNA(Sec) + 2 phosphate [RHEA:25041]

Pathway: selenocysteinyl-tRNA(Sec) biosynthesis (aminoacyl-trna biosynthesis) in Methanocaldococcus infernus ME.
